767916.3 (emmamglass/ProbioticsAndWomensHealth): Primary bile acid biosynthesis
Organism: Mycobacterium paraense
5 reactions and 9 genes.
The model file names no subsystems; reactions are grouped by the subsystem or pathway that their identifiers have in BiGG, VMH, KEGG or MetaCyc, so a group may be only a fragment of its pathway.
The model names genes by KEGG entries, such as psuu:Psuf_000870. These are probably homologs, not this organism's own genes.

- (25R)-3alpha,7alpha-Dihydroxy-5beta-cholestanoyl-CoA ⇌ (25S)-3alpha,7alpha-Dihydroxy-5beta-cholestanoyl-CoA in the cytosol. 3alpha,7alpha-dihydroxy-5beta-cholestanoyl-CoA 25-epimerase (EC 5.1.99.4), encoded by psuu:Psuf_000870 or rmg:Rhom172_0675 or mav:MAV_1284 or chl:Chy400_0632 or thk:CCZ27_14675 or thu:AC731_008135 or myo:OEM_08550 or mit:OCO_37680.
- (25R)-3alpha,7alpha,12alpha-Trihydroxy-5beta-cholestan-26-oyl-CoA ⇌ (25S)-3alpha,7alpha,12alpha-Trihydroxy-5beta-cholestan-26-oyl-CoA in the cytosol. 3alpha,7alpha,12alpha-trihydroxy-5beta-cholestan-26-oyl-CoA25-epimerase (EC 5.1.99.4), encoded by psuu:Psuf_000870 or rmg:Rhom172_0675 or mav:MAV_1284 or chl:Chy400_0632 or thk:CCZ27_14675 or thu:AC731_008135 or myo:OEM_08550 or mit:OCO_37680.
- 3alpha,7alpha-Dihydroxy-5beta-cholest-24-enoyl-CoA + H2O ⇌ 3alpha,7alpha,24-Trihydroxy-5beta-cholestanoyl-CoA in the cytosol. 3Alpha,7Alpha,24-Trihydroxy-5Beta-Cholestanoyl-Coa Hydro-Lyase [3Alpha,7Alpha-Dihydroxy-5Beta-Cholest-24-Enoyl-Coa-Forming] (EC 4.2.1.107), encoded by pcay:FRD00_09620.
- (24R,25R)-3alpha,7alpha,12alpha,24-Tetrahydroxy-5beta-cholestan-26- oyl-CoA ⇌ 3alpha,7alpha,12alpha-Trihydroxy-5beta-cholest-24-enoyl-CoA + H2O in the cytosol. (24R,25R)-3alpha,7alpha,12alpha,24-tetrahydroxy-5beta-cholestanoyl-CoA hydro-lyase (EC 4.2.1.107), encoded by pcay:FRD00_09620.
- NAD + (24R,25R)-3alpha,7alpha,12alpha,24-Tetrahydroxy-5beta-cholestan-26- oyl-CoA ⇌ 3alpha,7alpha,12alpha-Trihydroxy-5beta-24-oxocholestanoyl-CoA + NADH + H+ in the cytosol. 3alpha,7alpha,12alpha,24-tetrahydroxy-5beta-cholestanoyl-CoA:NAD+ oxidoreductase (EC 1.1.1.35), encoded by pcay:FRD00_09620.